Organism: Caenimonas koreensis DSM 17982. Proteins placed by automatic annotation (unreviewed entries).

Sub-pathway: (R)-pantoate from 3-methyl-2-oxobutanoate
Step 2 of 2: 2-dehydropantoate 2-reductase (EC 1.1.1.169). Genes: GHT07_05605 (A0A844B883), GHT07_14270 (A0A844BA21)
  (R)-pantoate + NADP(+) = 2-dehydropantoate + NADPH + H(+) [RHEA:16233]

Pathway: (R)-pantothenate biosynthesis (cofactor biosynthesis) in Caenimonas koreensis DSM 17982.
